Organism: Anthocerotibacter panamensis C109, genome GCF_018389385.1 (Cyanobacteriota); 6 of 16 orthologous groups of one pathway present.

- GltA, Citrate synthase (COG0372; EC 2.3.3.16): IL331_RS20140 (WP_245395516.1, 796 aa)
  oxaloacetate + acetyl-CoA + H2O = citrate + CoA + H(+)
- AcnA, Aconitase A (COG1048; EC 4.2.1.3): IL331_RS15235 (WP_218080230.1, 648 aa)
  citrate = D-threo-isocitrate
- LeuB, Isocitrate dehydrogenase (COG0473; EC 1.1.1.42): IL331_RS07680 (WP_245395626.1, 357 aa), IL331_RS11375 (WP_218079514.1, 360 aa)
  D-threo-isocitrate + NADP(+) = 2-oxoglutarate + CO2 + NADPH
- SdhA, Succinate dehydrogenase, flavoprotein subunit (COG1053; EC 1.3.5.1): IL331_RS12135 (WP_218079652.1, 581 aa)
  a quinone + succinate = fumarate + a quinol
- SdhB/FrdB, Succinate dehydrogenase, Fe-S protein subunit (COG0479; EC 1.3.5.1): IL331_RS17975 (WP_218080737.1, 324 aa)
  a quinone + succinate = fumarate + a quinol
- Mdh, Malate dehydrogenase (COG0039; EC 1.1.1.37): IL331_RS18265 (WP_245395521.1, 334 aa)
  (S)-malate + NAD(+) = oxaloacetate + NADH + H(+)
Not found in this genome: AcnB (COG1049), Icd (COG0538), IcdM (COG2838), SucA (COG0567), SucD (COG0074), SucC (COG0045), TtdA (COG1951), FumA (COG1838), FumC (COG0114), AllD (COG2055)

Pathway or system: TCA cycle.
